AGORA2 Dorea formicigenerans ERR1204069: Tryptophan metabolism
Organism: Dorea formicigenerans ERR1204069
7 reactions and 1 gene.

- chorismate + L-glutamine => anthranilate + L-glutamate + H+ + Pyruvate in the cytosol. anthranilate synthase (EC 4.1.3.27), no gene assigned.
- anthranilate + 5-Phospho-alpha-D-ribose 1-diphosphate => Diphosphate + N-(5-Phospho-D-ribosyl)anthranilate in the cytosol. anthranilate phosphoribosyltransferase (EC 2.4.2.18), no gene assigned.
- N-(5-Phospho-D-ribosyl)anthranilate <=> 1-(2-Carboxyphenylamino)-1-deoxy-D-ribulose 5-phosphate in the cytosol. phosphoribosylanthranilate isomerase (EC 5.3.1.24), no gene assigned.
- 1-(2-Carboxyphenylamino)-1-deoxy-D-ribulose 5-phosphate + H+ => C-(3-Indolyl)-glycerol 3-phosphate + CO2 + H2O in the cytosol. indole-3-glycerol-phosphate synthase (EC 4.1.1.48), no gene assigned.
- C-(3-Indolyl)-glycerol 3-phosphate + L-serine => Glyceraldehyde 3-phosphate + H2O + L-tryptophan in the cytosol. tryptophan synthase (indoleglycerol phosphate) (EC 4.2.1.20), encoded by ERR1204069.contigs.RAST.CDS.666 and unknown gene.
- C-(3-Indolyl)-glycerol 3-phosphate <=> Glyceraldehyde 3-phosphate + Indole in the cytosol. (1S,2R)-1-C-(indol-3-yl)glycerol 3-phosphate (EC 4.2.1.20), encoded by ERR1204069.contigs.RAST.CDS.666 and unknown gene.
- Indole + L-serine => H2O + L-tryptophan in the cytosol. tryptophan synthase (indole) (EC 4.2.1.122, 4.2.1.20), encoded by ERR1204069.contigs.RAST.CDS.666 and unknown gene.